Oxidoreductases: acting on superoxide as acceptor (EC 1.15) in the metabolic network seed_Seed160488_1 of Pseudomonas putida (strain ATCC 47054 / DSM 6125 / CFBP 8728 / NCIMB 11950 / KT2440)

- superoxide:superoxide oxidoreductase (rxn00206): 2 superoxide + 2 H(+) => H2O2 + O2 [cytoplasm]. Genes: peg.937 or peg.906. EC 1.15.1.1
